Organism: Brassica oleracea
Source: MapMan bin assignment (PLAZA 5.0)

Genes assigned to this bin (2):
- BolC5t29458H
- BolC5t34783H

MapMan bin: Cell cycle organisation > cytokinesis > phragmoplast disassembly > NACK-PQR signalling pathway > MAPKK-kinase (NPK/ANP)
Identifier: 13.4.4.1.2
Parent bin: Cell cycle organisation > cytokinesis > phragmoplast disassembly > NACK-PQR signalling pathway
